Organism: Nocardioides zeae. Proteins placed by automatic annotation (unreviewed entries).

Sub-pathway: UDP-N-acetyl-alpha-D-glucosamine from N-acetyl-alpha-D-glucosamine 1-phosphate
Step 1 of 1: UDP-N-acetylglucosamine diphosphorylase (EC 2.7.7.23); glucosamine-1-phosphate N-acetyltransferase (EC 2.3.1.157). Genes: glmU (G3T38_11455, A0A6P0HJK1)
  N-acetyl-alpha-D-glucosamine 1-phosphate + UTP + H(+) = UDP-N-acetyl-alpha-D-glucosamine + diphosphate [RHEA:13509]
  alpha-D-glucosamine 1-phosphate + acetyl-CoA = N-acetyl-alpha-D-glucosamine 1-phosphate + CoA + H(+) [RHEA:13725]

Pathway: UDP-N-acetyl-alpha-D-glucosamine biosynthesis (nucleotide-sugar biosynthesis) in Nocardioides zeae.
